Tetrahydrofolate interconversion in Pseudidiomarina homiensis

Class: One-carbon metabolism. Proteins placed by automatic annotation (unreviewed entries).

Member: glycine hydroxymethyltransferase (EC 2.1.2.1). Genes: glyA (CWI70_04280, A0A432Y4T4)
  (6R)-5,10-methylene-5,6,7,8-tetrahydrofolate + glycine + H2O = (6S)-5,6,7,8-tetrahydrofolate + L-serine [RHEA:15481]
Member: methylenetetrahydrofolate dehydrogenase (NADP(+)) (EC 1.5.1.5); methenyltetrahydrofolate cyclohydrolase (EC 3.5.4.9). Genes: folD (CWI70_04835, A0A432Y536)
  (6R)-5,10-methylene-5,6,7,8-tetrahydrofolate + NADP(+) = (6R)-5,10-methenyltetrahydrofolate + NADPH [RHEA:22812]
  (6R)-5,10-methenyltetrahydrofolate + H2O = (6R)-10-formyltetrahydrofolate + H(+) [RHEA:23700]
